Pathway: Epithelial cell signaling in Helicobacter pylori infection - Pan troglodytes (chimpanzee)
KEGG pathway ptr05120
Organism: Pan troglodytes (chimpanzee) (Eukaryotes > Animals > Mammals > Primates)
The steps and any description are KEGG's general ones. This genome's genes are matched to them by orthology.
Class: Human Diseases > Infectious disease: bacterial

Two major virulence factors of H. pylori are the vacuolating cytotoxin (VacA) and the cag type-IV secretion system (T4SS) and its translocated effector protein, cytotoxin-associated antigen A (CagA). VacA binds to lipid rafts and glycosylphosphatidylinositol-anchored proteins (GPI-APs) of the target cell membrane. After insertion into the plasma membrane, VacA channels are endocytosed and eventually reach late endosomal compartments, increasing their permeability to anions with enhancement of the electrogenic vacuolar ATPase (v-ATPase) proton pump. In the presence of weak bases, osmotically active acidotropic ions will accumulate in the endosomes. This leads to water influx and vesicle swelling, an essential step in vacuole formation. In addition, it is reported that the VacA cleavage product binds to the tyrosine phosphatase receptor zeta (Ptprz) on epithelial cells and the induced signaling leads to the phosphorylation of the G protein-coupled receptor kinase-interactor 1 (Git1) and induces ulcerogenesis in mice. The other virulence factor cag T4SS mediates the translocation of the effector protein CagA, which is subsequently phosphorylated by a Src kinase. Phosphorylated CagA interacts with the protein tyrosine phosphatase SHP-2, thus stimulating its phosphatase activity. Activated SHP-2 is able to induce MAPK signalling through Ras/Raf-dependent and -independent mechanisms. Deregulation of this pathway by CagA may lead to abnormal proliferation and movement of gastric epithelial cells.

## Interactions and regulation (reference wiring, genes placed by orthology)
* F11R group (F11R, JAM2, JAM3, IGSF5) binds TJP1.
* ADAM17 activates HBEGF.
* HBEGF activates EGFR.
* CXCL8 activates CXCR1/CXCR2.
* CXCR1/CXCR2 acts indirectly on ADAM10.
* ADAM10 activates HBEGF.
* CSK inhibits SRC/LYN.
* PAK1 activates MAP3K14.
* PAK1 acts indirectly on MAP2K4 (phosphorylation).
* MAP3K14 activates the complex of CHUK + IKBKG/100610002 [IKBKG] + IKBKB by phosphorylation.
* MAP2K4 activates MAPK8/MAPK10/MAPK9 by phosphorylation.
* MAPK8/MAPK10/MAPK9 activates JUN.
* JUN induces expression of CXCL8 and CXCL3/CXCL2/CXCL1.
* CHUK phosphorylates NFKBIA.
* NFKBIA dissociates from NFKB1/RELA.
* NFKB1/RELA induces expression of CCL5, CXCL3/CXCL2/CXCL1 and CXCL8.
* IKBKB phosphorylates NFKBIA.
* MAPK11 group (MAPK11, MAPK14, MAPK13, MAPK12) induces expression of CXCL8 and CXCL3/CXCL2/CXCL1.
* PTPRZ1 acts indirectly on GIT1 (phosphorylation).
* NOD1 acts indirectly on NFKB1/RELA.
* ATP6V1H group (ATP6V1H, ATP6V1A, ATP6V0D2, ATP6V0D1, ATP6V1B2, ATP6V1B1, ATP6V1C1, ATP6V1C2, ATP6V1D, ATP6V1E2, ATP6V1E1, ATP6V1F, ATP6V1G3, ATP6V1G1, ATP6V1G2, ATP6V0E2, ATP6V0E1, ATP6V0A2, ATP6V0A1, ATP6V0A4, TCIRG1, ATP6V0C, ATP6V0B, ATP6AP1, 134807567 [ATPeV1F]) is linked to H+ (relation type not given).

## Genes
* PLCG1 (458253): 1-phosphatidylinositol 4,5-bisphosphate phosphodiesterase gamma-1 isoform X1 [K01116; EC 3.1.4.11]
* ATP6V1H (740229): V-type proton ATPase subunit H isoform X1 [K02144]
* ATP6V1A (460590): V-type proton ATPase catalytic subunit A [K02145; EC 7.1.2.2]
* ATP6V0D2 (472809): V-type proton ATPase subunit d 2 [K02146]
* ATP6V0D1 (741872): V-type proton ATPase subunit d 1 [K02146]
* ATP6V1B2 (464033): V-type proton ATPase subunit B, brain isoform [K02147]
* ATP6V1B1 (470401): V-type proton ATPase subunit B, kidney isoform [K02147]
* ATP6V1C1 (464326): V-type proton ATPase subunit C 1 [K02148]
* ATP6V1C2 (744772): V-type proton ATPase subunit C 2 isoform X1 [K02148]
* ATP6V1D (452979): V-type proton ATPase subunit D [K02149]
* ATP6V1E2 (100612241): V-type proton ATPase subunit E 2 [K02150]
* ATP6V1E1 (458633): V-type proton ATPase subunit E 1 isoform X1 [K02150]
* 134807567: V-type H+-transporting ATPase subunit F [K02151]
* ATP6V1F (740972): V-type proton ATPase subunit F [K02151]
* ATP6V1G3 (469629): V-type proton ATPase subunit G 3 [K02152]
* ATP6V1G1 (473030): V-type proton ATPase subunit G 1 [K02152]
* ATP6V1G2 (744244): V-type proton ATPase subunit G 2 [K02152]
* ATP6V0E2 (463832): V-type proton ATPase subunit e 2 isoform X1 [K02153]
* ATP6V0E1 (740323): V-type proton ATPase subunit e 1 [K02153]
* ATP6V0A2 (452354): V-type proton ATPase 116 kDa subunit a isoform X1 [K02154]
* ATP6V0A1 (454685): V-type proton ATPase 116 kDa subunit a isoform X3 [K02154]
* ATP6V0A4 (463765): V-type proton ATPase 116 kDa subunit a [K02154]
* TCIRG1 (466895): V-type proton ATPase 116 kDa subunit a isoform X1 [K02154]
* ATP6V0C (453837): V-type proton ATPase 16 kDa proteolipid subunit [K02155]
* CASP3 (461669): caspase-3 [K02187; EC 3.4.22.56]
* NFKB1 (461406): nuclear factor NF-kappa-B p105 subunit isoform X3 [K02580]
* ATP6V0B (100610064): V-type proton ATPase 21 kDa proteolipid subunit isoform X3 [K03661]
* ATP6AP1 (740281): V-type proton ATPase subunit S1 precursor [K03662]
* CXCR1 (470645): C-X-C chemokine receptor type 1 [K04175]
* EGFR (463415): epidermal growth factor receptor isoform X2 [K04361; EC 2.7.10.1]
* 465884: ras-related C3 botulinum toxin substrate 1-like [K04392]
* RAC1 (741907): ras-related C3 botulinum toxin substrate 1 [K04392]
* CDC42 (456609): cell division control protein 42 homolog [K04393]
* 745248: cell division control protein 42 homolog; K04393 cell division control protein 42 [K04393]
* PAK1 (451439): serine/threonine-protein kinase PAK 1 isoform X1 [K04409; EC 2.7.11.1]
* MAP2K4 (455065): dual specificity mitogen-activated protein kinase kinase 4 isoform X1 [K04430; EC 2.7.12.2]
* MAPK8 (450445): mitogen-activated protein kinase 8 isoform X1 [K04440; EC 2.7.11.24]
* MAPK10 (461358): mitogen-activated protein kinase 10 isoform X3 [K04440; EC 2.7.11.24]
* MAPK9 (462336): mitogen-activated protein kinase 9 isoform X1 [K04440; EC 2.7.11.24]
* MAPK11 (104003820): mitogen-activated protein kinase 11 [K04441; EC 2.7.11.24]
* MAPK14 (450161): mitogen-activated protein kinase 14 [K04441; EC 2.7.11.24]
* MAPK13 (462644): mitogen-activated protein kinase 13 [K04441; EC 2.7.11.24]
* MAPK12 (747077): mitogen-activated protein kinase 12 isoform X1 [K04441; EC 2.7.11.24]
* JUN (456893): transcription factor AP-1 [K04448]
* MAP3K14 (454750): mitogen-activated protein kinase kinase kinase 14 isoform X1 [K04466; EC 2.7.11.25]
* CHUK (450673): inhibitor of nuclear factor kappa-B kinase subunit alpha [K04467; EC 2.7.11.10]
* NFKBIA (467426): NF-kappa-B inhibitor alpha [K04734]
* RELA (466665): transcription factor p65 [K04735]
* CXCR2 (470644): C-X-C chemokine receptor type 2 [K05050]
* MET (463671): hepatocyte growth factor receptor precursor [K05099; EC 2.7.10.1]
* CXCL3 (461255): C-X-C motif chemokine 3 [K05505]
* CXCL2 (740176): C-X-C motif chemokine 2 [K05505]
* CXCL1 (740567): growth-regulated alpha protein [K05505]
* TJP1 (453253): tight junction protein 1 [K05701]
* SRC (458229): proto-oncogene tyrosine-protein kinase Src isoform X1 [K05704; EC 2.7.10.2]
* CSK (453745): tyrosine-protein kinase CSK [K05728; EC 2.7.10.4]
* GIT1 (454549): ARF GTPase-activating protein GIT1 isoform X3 [K05737]
* LYN (472771): tyrosine-protein kinase Lyn isoform X3 [K05854; EC 2.7.10.2]
* PLCG2 (454268): 1-phosphatidylinositol 4,5-bisphosphate phosphodiesterase gamma-2 isoform X1 [K05859; EC 3.1.4.11]
* ADAM17 (459018): disintegrin and metalloproteinase domain-containing protein 17 isoform X2 [K06059; EC 3.4.24.86]
* F11R (469555): junctional adhesion molecule A isoform X2 [K06089]
* ADAM10 (746942): disintegrin and metalloproteinase domain-containing protein 10 isoform X1 [K06704; EC 3.4.24.81]
* JAM2 (458486): junctional adhesion molecule B [K06735]
* JAM3 (451678): junctional adhesion molecule 3 [K06785]
* IGSF5 (458555): junctional adhesion molecule 4 [K06786]
* IKBKB (472749): inhibitor of nuclear factor kappa-B kinase subunit beta isoform X1 [K07209; EC 2.7.11.10]
* IKBKG (100609537): LOW QUALITY PROTEIN: NF-kappa-B essential modulator [K07210]
* 100610002: NF-kappa-B essential modulator [K07210]
* PTPN11 (748225): tyrosine-protein phosphatase non-receptor type 11 isoform X1 [K07293; EC 3.1.3.48]
* PTPRZ1 (463681): receptor-type tyrosine-protein phosphatase zeta isoform X1 [K08114; EC 3.1.3.48]
* HBEGF (735979): proheparin-binding EGF-like growth factor [K08523]
* NOD1 (472336): nucleotide-binding oligomerization domain-containing protein 1 isoform X2 [K08727]
* CXCL8 (471205): interleukin-8 [K10030]
* CCL5 (747004): C-C motif chemokine 5 isoform X1 [K12499]
